Fructose and mannose metabolism in Prevotella nigrescens F0103
Subsystem of AGORA2 Prevotella nigrescens F0103, a genome-scale metabolic model of Prevotella nigrescens F0103, version 2.01. It holds 16 reactions and 20 genes.
Reactions are grouped by the subsystem they have in other AGORA2 strains.

- beta-D-fructofuranose 2,6-bisphosphate(4-) + H2O -> D-Fructose 6-phosphate + phosphate in the cytoplasm. Fructose-2, 6-Bisphosphate 2-Phosphatase (EC 3.1.3.46), encoded by HMPREF0662_RS10605 or HMPREF0662_RS10610 or HMPREF0662_RS01200.
- D-Fructose 6-phosphate + ITP(3-) <-> D-Fructose 1,6-bisphosphate + H+ + IDP(3-) in the cytoplasm. ITP:D-fructose-6-phosphate 1-phosphotransferase, encoded by HMPREF0662_RS09220 or HMPREF0662_RS09225.
- D-Mannose 6-phosphate <-> D-Fructose 6-phosphate in the cytoplasm. Mannose-6-Phosphate Isomerase (EC 5.3.1.8), encoded by HMPREF0662_RS05580.
- NAD+ + D-Sorbitol 6-phosphate <-> D-Fructose 6-phosphate + H+ + NADH in the cytoplasm. sorbitol-6-phosphate dehydrogenase (EC 1.1.1.140), encoded by HMPREF0662_RS02865 or HMPREF0662_RS02865.
- D-Fructose 6-phosphate + UTP -> D-Fructose 1,6-bisphosphate + H+ + UDP in the cytoplasm. UTP:D-Fructose-6-Phosphate 1-Phosphotransferase, encoded by HMPREF0662_RS09220 or HMPREF0662_RS09225.
- ATP + D-Mannose -> ADP + H+ + D-Mannose 6-phosphate in the cytoplasm. Hexokinase (D-Mannose:ATP) (EC 2.7.1.1, 2.7.1.7), no gene assigned.
- D-Mannose 1-phosphate <-> D-Mannose 6-phosphate in the cytoplasm. Phosphomannomutase (EC 5.4.2.8), encoded by HMPREF0662_RS01120 or HMPREF0662_RS07000.
- ATP + D-Fructose -> ADP + D-Fructose 6-phosphate + H+ in the cytoplasm. Hexokinase (D-Fructose:ATP) (EC 2.7.1.1, 2.7.1.4), encoded by HMPREF0662_RS10270.
- ATP + D-Fructose -> ADP + D-Fructose 1-phosphate + H+ in the cytoplasm. Ketohexokinase (EC 2.7.1.3), encoded by coaW.
- D-Fructose 1-phosphate <-> Dihydroxyacetone phosphate + D-Glyceraldehyde in the cytoplasm. D-Fructose 1-Phosphate D-Glyceraldehyde-3-Phosphate-Lyase (EC 4.1.2.13), encoded by HMPREF0662_RS10635.
- GTP + H+ + D-Mannose 1-phosphate -> GDP-alpha-D-mannose(2-) + Diphosphate in the cytoplasm. mannose-1-phosphate guanylyltransferase (EC 2.7.7.13), encoded by WP_036881611.1 or WP_036881611.1.
- GDP-alpha-D-mannose(2-) -> GDP-4-dehydro-6-deoxy-alpha-D-mannose(2-) + H2O in the cytoplasm. GDP-D-Mannose Dehydratase (EC 4.2.1.47), encoded by HMPREF0662_RS08485 or gmd.
- GDP-4-dehydro-6-deoxy-alpha-D-mannose(2-) + H+ + NADPH -> GDP-L-fucose(2-) + NADP+ in the cytoplasm. GDP-L-Fucose Synthase (EC 1.1.1.271), encoded by HMPREF0662_RS03580.
- GDP + H+ + D-Mannose 1-phosphate -> GDP-alpha-D-mannose(2-) + phosphate in the cytoplasm. Mannose-1-Phosphate Guanylyltransferase (GDP) (EC 2.7.7.22), encoded by HMPREF0662_RS04215 or HMPREF0662_RS08480 or HMPREF0662_RS04215 or HMPREF0662_RS08480.
- H2O + NAD+ + Salicylaldehyde <-> 2 H+ + NADH + Salicylic acid, o-Hydroxybenzoic acid in the cytoplasm. salicylaldehyde:NAD+ oxidoreductase, encoded by WP_004363983.1 or HMPREF0662_RS08630.
- D-Tagatose 6-phosphate + UTP <-> H+ + D-Tagatose 1,6-biphosphate + UDP in the cytoplasm. UTP:D-Tagatose 6-phosphate 1-phosphotransferase, encoded by HMPREF0662_RS09220 or HMPREF0662_RS09225.

Genes: HMPREF0662_RS10635, HMPREF0662_RS10605, HMPREF0662_RS10610, HMPREF0662_RS01200, HMPREF0662_RS03580, HMPREF0662_RS08485, gmd, HMPREF0662_RS10270, HMPREF0662_RS09220, HMPREF0662_RS09225, coaW, WP_036881611.1, HMPREF0662_RS04215, HMPREF0662_RS08480, HMPREF0662_RS05580, HMPREF0662_RS01120, HMPREF0662_RS07000, HMPREF0662_RS02865, WP_004363983.1, HMPREF0662_RS08630